L-cysteine biosynthesis in Streptosporangium sandarakinum

Class: Amino-acid biosynthesis. Proteins placed by automatic annotation (unreviewed entries).

Sub-pathway: L-cysteine from L-homocysteine and L-serine
Step 1 of 2: cystathionine beta-synthase (EC 4.2.1.22). Genes: HDA43_004973 (A0A852UZ57)
  L-homocysteine + L-serine = L,L-cystathionine + H2O [RHEA:10112]
